Cell cycle organisation > mitosis and meiosis > meiotic recombination > meiotic crossover > class II interference-insensitive crossover pathway > MUS81-independent pathway > endonuclease (FAN1)
Triticum dicoccoides, MapMan bin assignment (PLAZA 5.0)

Identifier: 13.3.5.5.2.2.1
Parent bin: Cell cycle organisation > mitosis and meiosis > meiotic recombination > meiotic crossover > class II interference-insensitive crossover pathway > MUS81-independent pathway

Genes assigned to this bin (2):
- LOC119332593 (fanconi-associated nuclease 1 homolog)
- LOC119340972 (fanconi-associated nuclease 1 homolog)
